Membrane Lipid Metabolism in Loktanella atrilutea DSM 29326
Subsystem of EMBL GEMs Loktanella atrilutea DSM 29326, a genome-scale metabolic model of Loktanella atrilutea DSM 29326. It holds 57 reactions and 39 genes.
The model file names no subsystems; reactions are grouped by the subsystem or pathway that their identifiers have in BiGG, VMH, KEGG or MetaCyc, so a group may be only a fragment of its pathway.

- Butanoyl-CoA + FAD <-> Crotonoyl-CoA + FADH2 in the cytosol. Acyl-CoA dehydrogenase (butanoyl-CoA) (EC 1.3.99.3), encoded by WP_072855392.1 or WP_072857322.1 or WP_072857328.1 or WP_072857480.1 or WP_072858216.1 or WP_072858536.1.
- (S)-3-Hydroxybutanoyl-CoA <-> Crotonoyl-CoA + H2O in the cytosol. 3-hydroxyacyl-CoA dehydratase (3-hydroxybutanoyl-CoA) (EC 4.2.1.55), encoded by WP_072857014.1 or WP_072857046.1 or WP_072858217.1 or WP_072858539.1.
- FAD + Hexanoyl-CoA (n-C6:0CoA) <-> FADH2 + Trans-Hex-2-enoyl-CoA in the cytosol. Acyl-CoA dehydrogenase (hexanoyl-CoA) (EC 1.3.99.3), encoded by WP_072855392.1 or WP_072857322.1 or WP_072857328.1 or WP_072857480.1 or WP_072858216.1 or WP_072858536.1.
- (S)-3-Hydroxyhexanoyl-CoA <-> H2O + Trans-Hex-2-enoyl-CoA in the cytosol. 3-hydroxyacyl-CoA dehydratase (3-hydroxyhexanoyl-CoA) (EC 4.2.1.74), encoded by WP_072856982.1 or WP_072857014.1 or WP_072857046.1 or WP_072858217.1.
- FAD + Octanoyl-CoA (n-C8:0CoA) <-> FADH2 + Trans-Oct-2-enoyl-CoA in the cytosol. Acyl-CoA dehydrogenase (octanoyl-CoA) (EC 1.3.99.3), encoded by WP_072855392.1 or WP_072857322.1 or WP_072857328.1 or WP_072857480.1 or WP_072858216.1 or WP_072858536.1.
- (S)-3-Hydroxyoctanoyl-CoA <-> H2O + Trans-Oct-2-enoyl-CoA in the cytosol. 3-hydroxyacyl-CoA dehydratase (3-hydroxyoctanoyl-CoA) (EC 4.2.1.74), encoded by WP_072856982.1 or WP_072857014.1 or WP_072857046.1 or WP_072858217.1.
- Dodecanoyl-CoA (n-C12:0CoA) + FAD -> Trans-Dodec-2-enoyl-CoA + FADH2 in the cytosol. Acyl-CoA dehydrogenase (dodecanoyl-CoA) (EC 1.3.99.3), encoded by WP_072855392.1 or WP_072857322.1 or WP_072857328.1 or WP_072857480.1 or WP_072858216.1 or WP_072858536.1.
- (S)-3-Hydroxydodecanoyl-CoA <-> Trans-Dodec-2-enoyl-CoA + H2O in the cytosol. 3-hydroxyacyl-CoA dehydratase (3-hydroxydodecanoyl-CoA) (EC 4.2.1.74), encoded by WP_072857014.1 or WP_072857046.1 or WP_072858217.1.
- FAD + Tetradecanoyl-CoA (n-C14:0CoA) <-> FADH2 + Trans-Tetradec-2-enoyl-CoA in the cytosol. Acyl-CoA dehydrogenase (tetradecanoyl-CoA) (EC 1.3.99.3), encoded by WP_072855392.1 or WP_072857322.1 or WP_072857328.1 or WP_072857480.1 or WP_072858216.1 or WP_072858536.1.
- Tetradecenoyl-CoA (n-C14:1CoA) <-> Trans-Tetradec-2-enoyl-CoA in the cytosol. 3-cis-2-trans-enoyl-CoA isomerase (EC 5.3.3.8), encoded by WP_072857046.1 or WP_072858217.1 or WP_084114178.1.
- (S)-3-Hydroxytetradecanoyl-CoA <-> H2O + Trans-Tetradec-2-enoyl-CoA in the cytosol. 3-hydroxyacyl-CoA dehydratase (3-hydroxytetradecanoyl-CoA) (EC 4.2.1.74), encoded by WP_072856982.1 or WP_072857014.1 or WP_072857046.1 or WP_072858217.1.
- FAD + Stearoyl-CoA (n-C18:0CoA) <-> FADH2 + Trans-Octadec-2-enoyl-CoA in the cytosol. Acyl-CoA dehydrogenase (octadecanoyl-CoA), encoded by WP_072855392.1 or WP_072857322.1 or WP_072857328.1 or WP_072857480.1 or WP_072858216.1 or WP_072858536.1.
- Octadecenoyl-CoA (n-C18:1CoA) <-> Trans-Octadec-2-enoyl-CoA in the cytosol. 3-cis-2-trans-enoyl-CoA isomerase (EC 5.3.3.8), encoded by WP_072857046.1 or WP_072858217.1 or WP_084114178.1.
- (S)-3-Hydroxyoctadecanoyl-CoA <-> H2O + Trans-Octadec-2-enoyl-CoA in the cytosol. 3-hydroxyacyl-CoA dehydratase (3-hydroxyoctadecanoyl-CoA) (EC 4.2.1.134), encoded by WP_072857046.1 or WP_072858217.1.
- Hexadecenoyl-CoA (n-C16:1CoA) <-> Trans-Hexadec-2-enoyl-CoA in the cytosol. 3-cis-2-trans-enoyl-CoA isomerase (EC 5.3.3.8), encoded by WP_072857046.1 or WP_072858217.1 or WP_084114178.1.
- FAD + Palmitoyl-CoA (n-C16:0CoA) <-> FADH2 + Trans-Hexadec-2-enoyl-CoA in the cytosol. Acyl-CoA dehydrogenase (hexadecanoyl-CoA) (EC 1.3.99.3), encoded by WP_072855392.1 or WP_072857322.1 or WP_072857328.1 or WP_072857480.1 or WP_072858216.1 or WP_072858536.1.
- (S)-3-Hydroxyhexadecanoyl-CoA <-> H2O + Trans-Hexadec-2-enoyl-CoA in the cytosol. 3-hydroxyacyl-CoA dehydratase (3-hydroxyhexadecanoyl-CoA) (EC 4.2.1.74), encoded by WP_072856982.1 or WP_072857014.1 or WP_072857046.1 or WP_072858217.1.
- 2 Acetyl-CoA <-> Acetoacetyl-CoA + CoA in the cytosol. Acetyl-CoA C-acetyltransferase (EC 2.3.1.9), encoded by WP_072855187.1 or WP_072856468.1 or WP_072856959.1 or WP_072857483.1 or WP_072858259.1 or WP_072858538.1.
- Acetoacetyl-CoA + H+ + NADH <-> (S)-3-Hydroxybutanoyl-CoA + NAD+ in the cytosol. 3-hydroxyacyl-CoA dehydrogenase (acetoacetyl-CoA) (EC 1.1.1.35), encoded by WP_072857128.1.
- (S)-3-Hydroxybutanoyl-CoA + NAD+ -> Acetoacetyl-CoA + H+ + NADH in the cytosol. 3-hydroxyacyl-CoA dehydrogenase (acetoacetyl-CoA) (EC 1.1.1.35), encoded by WP_072856036.1 or WP_072858539.1 or WP_084114178.1.
- Acetoacetyl-CoA + CoA -> 2 Acetyl-CoA in the cytosol. 3-ketoacyl-CoA thiolase (EC 2.3.1.9), encoded by WP_072856670.1.
- Acetyl-CoA + Butanoyl-CoA <-> 3-Oxohexanoyl-CoA + CoA in the cytosol. Acetyl-CoA C-acyltransferase (butanoyl-CoA) (r) (EC 2.3.1.9), encoded by WP_072855187.1 or WP_072856468.1 or WP_072857483.1.
- 3-Oxohexanoyl-CoA + H+ + NADH <-> (S)-3-Hydroxyhexanoyl-CoA + NAD+ in the cytosol. 3-hydroxyacyl-CoA dehydrogenase (3-oxohexanoyl-CoA) (EC 1.1.1.35), encoded by WP_072857128.1.
- (S)-3-Hydroxyhexanoyl-CoA + NAD+ -> 3-Oxohexanoyl-CoA + H+ + NADH in the cytosol. 3-hydroxyacyl-CoA dehydrogenase (3-oxohexanoyl-CoA) (EC 1.1.1.35), encoded by WP_072856036.1 or WP_084114178.1.
- Acetyl-CoA + Hexanoyl-CoA (n-C6:0CoA) <-> 3-Oxooctanoyl-CoA + CoA in the cytosol. Acetyl-CoA C-acyltransferase (hexanoyl-CoA) (r) (EC 2.3.1.9), encoded by WP_072856468.1 or WP_072857483.1.
- 3-Oxooctanoyl-CoA + H+ + NADH <-> (S)-3-Hydroxyoctanoyl-CoA + NAD+ in the cytosol. 3-hydroxyacyl-CoA dehydrogenase (3-oxooctanoyl-CoA) (EC 1.1.1.35), encoded by WP_072857128.1.
- (S)-3-Hydroxyoctanoyl-CoA + NAD+ -> 3-Oxooctanoyl-CoA + H+ + NADH in the cytosol. 3-hydroxyacyl-CoA dehydrogenase (3-oxooctanoyl-CoA) (EC 1.1.1.35), encoded by WP_072856036.1 or WP_084114178.1.
- Acetyl-CoA + Octanoyl-CoA (n-C8:0CoA) <-> 3-Oxodecanoyl-CoA + CoA in the cytosol. Acetyl-CoA C-acyltransferase (octanoyl-CoA) (r) (EC 2.3.1.9), encoded by WP_072856468.1 or WP_072857483.1.
- 3-Oxodecanoyl-CoA + H+ + NADH <-> (S)-3-Hydroxydecanoyl-CoA + NAD+ in the cytosol. 3-hydroxyacyl-CoA dehydrogenase (3-oxodecanoyl-CoA) (EC 1.1.1.35), encoded by WP_072857128.1.
- (S)-3-Hydroxydecanoyl-CoA <-> Trans-Dec-2-enoyl-CoA + H2O in the cytosol. 3-hydroxyacyl-CoA dehydratase (3-hydroxydecanoyl-CoA) (EC 4.2.1.74), encoded by WP_072856982.1 or WP_072857014.1 or WP_072857046.1 or WP_072858217.1.
- Decanoyl-CoA (n-C10:0CoA) + FAD <-> Trans-Dec-2-enoyl-CoA + FADH2 in the cytosol. Acyl-CoA dehydrogenase (decanoyl-CoA) (EC 1.3.99.3), encoded by WP_072855392.1 or WP_072857322.1 or WP_072857328.1 or WP_072857480.1 or WP_072858216.1 or WP_072858536.1.
- (S)-3-Hydroxydecanoyl-CoA + NAD+ -> 3-Oxodecanoyl-CoA + H+ + NADH in the cytosol. 3-hydroxyacyl-CoA dehydrogenase (3-oxodecanoyl-CoA) (EC 1.1.1.35), encoded by WP_072856036.1 or WP_084114178.1.
- Acetyl-CoA + Dodecanoyl-CoA (n-C12:0CoA) <-> 3-Oxotetradecanoyl-CoA + CoA in the cytosol. Acetyl-CoA C-acyltransferase (dodecanoyl-CoA) (r) (EC 2.3.1.9), encoded by WP_072856468.1 or WP_072857483.1.
- 3-Oxotetradecanoyl-CoA + H+ + NADH <-> (S)-3-Hydroxytetradecanoyl-CoA + NAD+ in the cytosol. 3-hydroxyacyl-CoA dehydrogenase (3-oxotetradecanoyl-CoA) (EC 1.1.1.35), encoded by WP_072857128.1.
- (S)-3-Hydroxytetradecanoyl-CoA + NAD+ -> 3-Oxotetradecanoyl-CoA + H+ + NADH in the cytosol. 3-hydroxyacyl-CoA dehydrogenase (3-oxotetradecanoyl-CoA) (EC 1.1.1.35), encoded by WP_072856036.1 or WP_084114178.1.
- Acetyl-CoA + Tetradecanoyl-CoA (n-C14:0CoA) <-> 3-Oxohexadecanoyl-CoA + CoA in the cytosol. Acetyl-CoA C-acyltransferase (tetradecanoyl-CoA) (r) (EC 2.3.1.9), encoded by WP_072856468.1 or WP_072857483.1.
- 3-Oxohexadecanoyl-CoA + H+ + NADH <-> (S)-3-Hydroxyhexadecanoyl-CoA + NAD+ in the cytosol. 3-hydroxyacyl-CoA dehydrogenase (3-oxohexadecanoyl-CoA) (EC 1.1.1.35), encoded by WP_072857128.1.
- (S)-3-Hydroxyhexadecanoyl-CoA + NAD+ -> 3-Oxohexadecanoyl-CoA + H+ + NADH in the cytosol. 3-hydroxyacyl-CoA dehydrogenase (3-oxohexadecanoyl-CoA) (EC 1.1.1.35), encoded by WP_072856036.1 or WP_084114178.1.
- 3-Oxooctadecanoyl-CoA + CoA <-> Acetyl-CoA + Palmitoyl-CoA (n-C16:0CoA) in the cytosol. Acetyl-CoA acyltransferase (hexadecanoyl-CoA), (r), encoded by WP_072857483.1.
- Acetyl-CoA + ATP + Bicarbonate -> ADP + H+ + Malonyl-CoA + Phosphate in the cytosol. Acetyl-CoA carboxylase (EC 6.4.1.2), encoded by WP_072855205.1 and WP_072857558.1 and WP_072857559.1 and WP_072858128.1.
- Acyl carrier protein + Malonyl-CoA <-> CoA + Malonyl-[acyl-carrier protein] in the cytosol. Malonyl-CoA-ACP transacylase (EC 2.3.1.86), encoded by WP_072856117.1 or (WP_072855628.1 and WP_072856117.1).
- Acetoacetyl-ACP + 14 H+ + 4 Malonyl-[acyl-carrier protein] + 10 NADPH -> 4 Acyl carrier protein + 4 CO2 + Dodecanoyl-ACP (n-C12:0ACP) + 5 H2O + 10 NADP+ in the cytosol. Fatty acid biosynthesis (n-C12:0), encoded by (WP_072855439.1 and WP_072855536.1 and WP_072855632.1 and WP_072856116.1) or (WP_072855439.1 and WP_072855536.1 and WP_072856116.1 and WP_072857774.1) or (WP_072855439.1 and WP_072855632.1 and WP_072856116.1 and WP_072857772.1) or (WP_072855439.1 and WP_072856116.1 and WP_072857772.1 and WP_072857774.1).
- Acyl carrier protein + Acetyl-CoA <-> Acetyl-ACP + CoA in the cytosol. Acetyl-CoA ACP transacylase (EC 2.3.1.86), encoded by WP_072855632.1 or WP_072855922.1 or WP_072857774.1 or (WP_072855628.1 and WP_072855922.1).
- Acetyl-ACP + H+ + Malonyl-[acyl-carrier protein] -> Acyl carrier protein + Acetoacetyl-ACP + CO2 in the cytosol. Beta-ketoacyl-ACP synthase (EC 2.3.1.86), encoded by WP_072855323.1 or WP_072855515.1 or WP_072855632.1 or WP_072855922.1 or WP_072857774.1 or (WP_072855515.1 and WP_072855922.1).
- Acetoacetyl-ACP + 17 H+ + 5 Malonyl-[acyl-carrier protein] + 12 NADPH -> 5 Acyl carrier protein + 5 CO2 + 6 H2O + Myristoyl-ACP (n-C14:0ACP) + 12 NADP+ in the cytosol. Fatty acid biosynthesis (n-C14:0), encoded by (WP_072855439.1 and WP_072855536.1 and WP_072855632.1 and WP_072856116.1) or (WP_072855439.1 and WP_072855536.1 and WP_072856116.1 and WP_072857774.1) or (WP_072855439.1 and WP_072855632.1 and WP_072856116.1 and WP_072857772.1) or (WP_072855439.1 and WP_072856116.1 and WP_072857772.1 and WP_072857774.1).
- Acetoacetyl-ACP + 16 H+ + 5 Malonyl-[acyl-carrier protein] + 11 NADPH -> 5 Acyl carrier protein + 5 CO2 + 6 H2O + 11 NADP+ + Cis-tetradec-7-enoyl-[acyl-carrier protein] (n-C14:1) in the cytosol. Fatty acid biosynthesis (n-C14:1), encoded by WP_072855439.1 and WP_072855536.1 and WP_072856116.1 and WP_072857772.1 and WP_072857774.1.
- Acetoacetyl-ACP + 20 H+ + 6 Malonyl-[acyl-carrier protein] + 14 NADPH -> 6 Acyl carrier protein + 6 CO2 + 7 H2O + 14 NADP+ + Palmitoyl-ACP (n-C16:0ACP) in the cytosol. Fatty acid biosynthesis (n-C16:0), encoded by (WP_072855439.1 and WP_072855536.1 and WP_072855632.1 and WP_072856116.1) or (WP_072855439.1 and WP_072855536.1 and WP_072856116.1 and WP_072857774.1) or (WP_072855439.1 and WP_072855632.1 and WP_072856116.1 and WP_072857772.1) or (WP_072855439.1 and WP_072856116.1 and WP_072857772.1 and WP_072857774.1).
- Acetoacetyl-ACP + 19 H+ + 6 Malonyl-[acyl-carrier protein] + 13 NADPH -> 6 Acyl carrier protein + 6 CO2 + 7 H2O + Cis-hexadec-9-enoyl-[acyl-carrier protein] (n-C16:1) + 13 NADP+ in the cytosol. Fatty acid biosynthesis (n-C16:1), encoded by WP_072855439.1 and WP_072855536.1 and WP_072856116.1 and WP_072857772.1 and WP_072857774.1.
- Acetoacetyl-ACP + 22 H+ + 7 Malonyl-[acyl-carrier protein] + 15 NADPH -> 7 Acyl carrier protein + 7 CO2 + 8 H2O + 15 NADP+ + Cis-octadec-11-enoyl-[acyl-carrier protein] (n-C18:1) in the cytosol. Fatty acid biosynthesis (n-C18:1), encoded by WP_072855439.1 and WP_072855536.1 and WP_072855632.1 and WP_072856116.1 and WP_072857772.1 and WP_072857774.1.
- Dodecanoyl-ACP (n-C12:0ACP) + 2 H+ + Malonyl-[acyl-carrier protein] + NADPH -> (R)-3-Hydroxytetradecanoyl-[acyl-carrier protein] + Acyl carrier protein + CO2 + NADP+ in the cytosol. 3-hydroxy-myristoyl-ACP synthesis, encoded by (WP_072855632.1 and WP_072856116.1) or (WP_072856116.1 and WP_072857774.1) or (WP_072855188.1 and WP_072855515.1 and WP_072855922.1) or (WP_072855515.1 and WP_072855922.1 and WP_072857683.1) or (WP_072855515.1 and WP_072855922.1 and WP_072858264.1).
- Acetyl-CoA + H+ + Malonyl-[acyl-carrier protein] -> Acetoacetyl-ACP + CO2 + CoA in the cytosol. Beta-ketoacyl-ACP synthase (2) (EC 2.3.1.180), encoded by WP_072855632.1 or WP_072855922.1 or (WP_072855515.1 and WP_072855922.1).
- H+ + Malonyl-[acyl-carrier protein] -> Acetyl-ACP + CO2 in the cytosol. Malonyl-ACP decarboxylase (EC 4.1.1.87), encoded by WP_072855515.1 or WP_072855632.1 or WP_072855922.1 or WP_072857774.1.
- 3-Oxododecanoyl-CoA + CoA -> Acetyl-CoA + Decanoyl-CoA (n-C10:0CoA) in the cytosol. Acetyl-CoA C-acyltransferase (decanoyl-CoA) (r) (EC 2.3.1.9), encoded by WP_072856468.1 or WP_072857483.1.
- 3-Oxododecanoyl-CoA + H+ + NADH <-> (S)-3-Hydroxydodecanoyl-CoA + NAD+ in the cytosol. 3-hydroxyacyl-CoA dehydrogenase (3-oxododecanoyl-CoA) (EC 1.1.1.35), encoded by WP_072857128.1.
- (S)-3-Hydroxydodecanoyl-CoA + NAD+ -> 3-Oxododecanoyl-CoA + H+ + NADH in the cytosol. 3-hydroxyacyl-CoA dehydrogenase (3-oxododecanoyl-CoA) (EC 1.1.1.35), encoded by WP_072856036.1 or WP_084114178.1.
- 3-Oxooctadecanoyl-CoA + H+ + NADH <-> (S)-3-Hydroxyoctadecanoyl-CoA + NAD+ in the cytosol. 3-hydroxyacyl-CoA dehydrogenase (3-oxooctadecanoyl-CoA), peroxisomal (EC 1.1.1.35), encoded by WP_072857128.1.
- (S)-3-Hydroxyoctadecanoyl-CoA + NAD+ -> 3-Oxooctadecanoyl-CoA + H+ + NADH in the cytosol. 3-hydroxyacyl-CoA dehydrogenase (3-oxooctadecanoyl-CoA) (EC 1.1.1.35), encoded by WP_084114178.1.

Genes: WP_072855187.1, WP_072856468.1, WP_072856959.1, WP_072857483.1, WP_072858259.1, WP_072858538.1, WP_072855205.1, WP_072857558.1, WP_072857559.1, WP_072858128.1, WP_072855392.1, WP_072857322.1, WP_072857328.1, WP_072857480.1, WP_072858216.1, WP_072858536.1, WP_072855632.1, WP_072855922.1, WP_072857774.1, WP_072855628.1, WP_072855439.1, WP_072855536.1, WP_072856116.1, WP_072857772.1, WP_072857046.1, WP_072858217.1, WP_084114178.1, WP_072857014.1, WP_072858539.1, WP_072856982.1, WP_072857128.1, WP_072856036.1, WP_072855323.1, WP_072855515.1, WP_072855188.1, WP_072857683.1, WP_072858264.1, WP_072856670.1, WP_072856117.1